2736605.3 (emmamglass/ProbioticsAndWomensHealth): Amino sugar and nucleotide sugar metabolism
Organism: Microbacterium tenebrionis
16 reactions and 14 genes.
The model file names no subsystems; reactions are grouped by the subsystem or pathway that their identifiers have in BiGG, VMH, KEGG or MetaCyc, so a group may be only a fragment of its pathway.
Identifiers like mim:AKG07_08440 are KEGG genes, often of other species, which seem to stand in for this genome's matching genes.

- UDP-MurNAc + NADP <-> UDP-N-acetylglucosamine enolpyruvate + NADPH + H+ in the cytosol. UDP-N-acetylmuramate:NADP+ oxidoreductase (EC 1.1.1.158, 1.3.1.98), encoded by mim:AKG07_08440.
- UDP-MurNAc + NAD <-> NADH + H+ + UDP-N-acetylglucosamine enolpyruvate in the cytosol. UDP-N-acetylmuramate:NADP+ oxidoreductase (EC 1.1.1.158, 1.3.1.98), encoded by mim:AKG07_08440.
- GLUM + ATP <-> ADP + H+ + D-Glucosamine phosphate in the cytosol. Atp:D-Glucosamine 6-Phosphotransferase (EC 2.7.1.1, 2.7.1.8), encoded by moy:CVS54_02627.
- D-Glucosamine phosphate + H2O <-> 6-O-phosphonato-beta-D-fructofuranose + NH3 in the cytosol. D-Glucosamine-6-Phosphate Aminohydrolase (Ketol Isomerizing) (EC 3.5.99.6), encoded by micr:BMW26_04595.
- N-Acetyl-D-glucosamine 6-phosphate + H2O <-> Acetate + D-Glucosamine phosphate in the cytosol. N-Acetyl-D-glucosamine-6-phosphate amidohydrolase (EC 3.5.1.25), encoded by mfol:DXT68_04750.
- D-Glucosamine phosphate <-> D-Glucosamine1-phosphate in the cytosol. Phosphoglucosamine Mutase (EC 5.4.2.10), encoded by moy:CVS54_00960.
- D-Glucosamine1-phosphate + Acetyl-CoA -> CoA + H+ + N-Acetyl-D-glucosamine1-phosphate in the cytosol. Glucosamine-1-Phosphate N-Acetyltransferase (EC 2.3.1.157), encoded by mim:AKG07_07095.
- N-Acetyl-D-glucosamine1-phosphate + UTP <-> PPi + UDP-N-acetylglucosamine in the cytosol. Udp-N-Acetylglucosamine Diphosphorylase (EC 2.7.7.23), encoded by mim:AKG07_07095.
- UDP-N-acetylglucosamine + Phosphoenolpyruvate -> UDP-N-acetylglucosamine enolpyruvate + Phosphate in the cytosol. Phosphoenolpyruvate:Udp-N-Acetyl-D-Glucosamine 1-Carboxyvinyl-Transferase (EC 2.5.1.7), encoded by nbe:Back2_03000 or mip:AXH82_14020.
- UDP-N-acetylglucosamine <-> UDP-N-acetyl-D-mannosamine in the cytosol. UDP-N-acetyl-D-glucosamine 2-epimerase (EC 5.1.3.14), no gene assigned.
- NeuNGc + CTP -> CMP-NeuNGc + PPi + H+ in the cytosol. Ctp:N-Glycoloylneuraminate Cytidylyltransferase (EC 2.7.7.43), encoded by mix:AB663_000206 or moy:CVS54_03076.
- 2-acetamido-3-O-[(1R)-1-carboxylatoethyl]-2-deoxy-6-O-phosphonato-beta-D-glucopyranose + H2O <-> D-Lactate + N-Acetyl-D-glucosamine 6-phosphate in the cytosol. N-Acetylmuramate 6-Phosphate Hydro-Lyase (N-Acetyl-D-Glucosamine 6-Phosphate Forming) (EC 4.2.1.126), encoded by mip:AXH82_11465.
- Chitobiose + H2O <-> 2 N-Acetyl-beta-D-glucosamine in the cytosol. chitobiose N-acetylglucosaminohydrolase (EC 3.2.1.52), encoded by mim:AKG07_00020 or mip:AXH82_10280.
- N-Acetyl-D-mannosamine + H2O + Phosphoenolpyruvate -> Phosphate + 5-acetamido-3,5-dideoxy-D-glycero-beta-D-galacto-non-2-ulopyranosonate in the cytosol. phosphoenolpyruvate:N-acetyl-D-mannosamine C-(1-carboxyvinyl)transferase (phosphate-hydrolysing, 2-carboxy-2-oxoethyl-forming) (EC 2.5.1.56), encoded by moy:CVS54_03075.
- 5-acetamido-3,5-dideoxy-D-glycero-beta-D-galacto-non-2-ulopyranosonate + CTP -> CMP-N-acetylneuraminate + PPi + H+ in the cytosol. CTP:N-acetylneuraminate cytidylyltransferase (EC 2.7.7.43), encoded by mix:AB663_000206 or moy:CVS54_03076.
- N-Acetylmannosamine 6-phosphate + H2O + Phosphoenolpyruvate -> N-Acetylneuraminate 9-phosphate + Phosphate in the cytosol. Phosphoenolpyruvate:N-Acetyl-D-Mannosamine-6-Phosphate C-(1-Carboxyvinyl)Transferase (Phosphate-Hydrolysing, 2-Carboxy-2-Oxoethyl-Forming) (EC 2.5.1.56, 2.5.1.57), encoded by moy:CVS54_03075.